Organism: Capsella rubella
Source: PlantRegMap
Method: promoter motif matches that lie in conserved elements or pass the FunTFBS conservation filter

Targets with a functional binding site (FunTFBS) (47):
Carubv10024975m.g Carubv10004907m.g Carubv10022303m.g Carubv10009876m.g Carubv10005096m.g Carubv10020473m.g Carubv10023109m.g Carubv10022655m.g Carubv10015761m.g Carubv10027246m.g Carubv10026260m.g Carubv10018520m.g Carubv10017991m.g Carubv10014688m.g Carubv10015526m.g Carubv10000356m.g Carubv10019392m.g Carubv10024561m.g Carubv10025499m.g Carubv10012615m.g Carubv10023517m.g Carubv10011140m.g Carubv10004686m.g Carubv10006713m.g Carubv10001981m.g
Carubv10015955m.g Carubv10009451m.g Carubv10020735m.g Carubv10028286m.g Carubv10007431m.g Carubv10015626m.g Carubv10010655m.g Carubv10008607m.g Carubv10021883m.g Carubv10019395m.g Carubv10010391m.g Carubv10015507m.g Carubv10019634m.g Carubv10008698m.g Carubv10021060m.g Carubv10001345m.g Carubv10006222m.g Carubv10011075m.g Carubv10013413m.g Carubv10010946m.g Carubv10022192m.g Carubv10010464m.g

Targets with a motif in a conserved element (247):
Carubv10016286m.g, Carubv10025994m.g, Carubv10011663m.g, Carubv10003388m.g, Carubv10020072m.g, Carubv10012671m.g, Carubv10013745m.g, Carubv10023708m.g, Carubv10015952m.g, Carubv10004737m.g, Carubv10000319m.g, Carubv10010557m.g, Carubv10023948m.g, Carubv10027812m.g, Carubv10018989m.g, Carubv10024687m.g, Carubv10027514m.g, Carubv10008817m.g, Carubv10007129m.g, Carubv10011507m.g, Carubv10007935m.g, Carubv10009271m.g, Carubv10026770m.g, Carubv10000563m.g, Carubv10019630m.g,
Carubv10025518m.g, Carubv10014639m.g, Carubv10015338m.g, Carubv10021347m.g, Carubv10011173m.g, Carubv10026272m.g, Carubv10001139m.g, Carubv10027509m.g, Carubv10028253m.g, Carubv10019984m.g, Carubv10000756m.g, Carubv10020232m.g, Carubv10001815m.g, Carubv10008296m.g, Carubv10014418m.g, Carubv10010677m.g, Carubv10015258m.g, Carubv10020490m.g, Carubv10015120m.g, Carubv10022287m.g, Carubv10028461m.g, Carubv10024635m.g, Carubv10018592m.g, Carubv10018381m.g, Carubv10006394m.g,
Carubv10003741m.g, Carubv10010766m.g, Carubv10027892m.g, Carubv10019792m.g, Carubv10011627m.g, Carubv10000112m.g, Carubv10000434m.g, Carubv10010043m.g, Carubv10009392m.g, Carubv10011484m.g, Carubv10018639m.g, Carubv10026643m.g, Carubv10021350m.g, Carubv10028550m.g, Carubv10026830m.g, Carubv10024140m.g, Carubv10016605m.g, Carubv10022312m.g, Carubv10026161m.g, Carubv10014065m.g, Carubv10017325m.g, Carubv10013535m.g, Carubv10004377m.g, Carubv10015978m.g, Carubv10008312m.g,
Carubv10026319m.g, Carubv10022732m.g, Carubv10018034m.g, Carubv10020432m.g, Carubv10002552m.g, Carubv10003001m.g, Carubv10006254m.g, Carubv10018595m.g, Carubv10012681m.g, Carubv10015943m.g, Carubv10013808m.g, Carubv10010960m.g, Carubv10006457m.g, Carubv10020985m.g, Carubv10011730m.g, Carubv10000774m.g, Carubv10008630m.g, Carubv10012069m.g, Carubv10024275m.g, Carubv10013261m.g, Carubv10025581m.g, Carubv10021944m.g, Carubv10000126m.g, Carubv10014891m.g, Carubv10012071m.g,
Carubv10025299m.g, Carubv10024939m.g, Carubv10009637m.g, Carubv10007678m.g, Carubv10010413m.g, Carubv10008753m.g, Carubv10012499m.g, Carubv10015013m.g, Carubv10015339m.g, Carubv10002897m.g, Carubv10026454m.g, Carubv10025089m.g, Carubv10022555m.g, Carubv10000184m.g, Carubv10028595m.g, Carubv10023563m.g, Carubv10027846m.g, Carubv10011564m.g, Carubv10014318m.g, Carubv10015062m.g, Carubv10008679m.g, Carubv10022337m.g, Carubv10010920m.g, Carubv10003677m.g, Carubv10021767m.g,
Carubv10028654m.g, Carubv10003494m.g, Carubv10022253m.g, Carubv10015533m.g, Carubv10007291m.g, Carubv10008328m.g, Carubv10016458m.g, Carubv10028140m.g, Carubv10004879m.g, Carubv10017302m.g, Carubv10024553m.g, Carubv10021719m.g, Carubv10013010m.g, Carubv10007453m.g, Carubv10025638m.g, Carubv10003514m.g, Carubv10022095m.g, Carubv10017660m.g, Carubv10016234m.g, Carubv10016670m.g, Carubv10002384m.g, Carubv10007940m.g, Carubv10018750m.g, Carubv10018616m.g, Carubv10024591m.g,
Carubv10002282m.g, Carubv10007207m.g, Carubv10016084m.g, Carubv10025860m.g, Carubv10025185m.g, Carubv10022370m.g, Carubv10020376m.g, Carubv10022518m.g, Carubv10016535m.g, Carubv10015301m.g, Carubv10000515m.g, Carubv10012023m.g, Carubv10012893m.g, Carubv10003175m.g, Carubv10011515m.g, Carubv10015789m.g, Carubv10018384m.g, Carubv10001630m.g, Carubv10017882m.g, Carubv10015296m.g, Carubv10019578m.g, Carubv10021483m.g, Carubv10001538m.g, Carubv10011926m.g, Carubv10000556m.g,
Carubv10016432m.g, Carubv10024671m.g, Carubv10002528m.g, Carubv10001518m.g, Carubv10019439m.g, Carubv10006395m.g, Carubv10013196m.g, Carubv10005401m.g, Carubv10028664m.g, Carubv10016625m.g, Carubv10026974m.g, Carubv10001724m.g, Carubv10002973m.g, Carubv10010745m.g, Carubv10024858m.g, Carubv10007168m.g, Carubv10005361m.g, Carubv10016315m.g, Carubv10023490m.g, Carubv10018580m.g, Carubv10025027m.g, Carubv10009059m.g, Carubv10026377m.g, Carubv10005373m.g, Carubv10009911m.g,
Carubv10021397m.g, Carubv10022282m.g, Carubv10009327m.g, Carubv10019136m.g, Carubv10006728m.g, Carubv10005733m.g, Carubv10005807m.g, Carubv10002831m.g, Carubv10001147m.g, Carubv10007389m.g, Carubv10005664m.g, Carubv10012727m.g, Carubv10025821m.g, Carubv10018102m.g, Carubv10018501m.g, Carubv10000390m.g, Carubv10003877m.g, Carubv10025291m.g, Carubv10022866m.g, Carubv10021898m.g, Carubv10002989m.g, Carubv10005939m.g, Carubv10016048m.g, Carubv10014462m.g, Carubv10000320m.g,
Carubv10014004m.g, Carubv10014469m.g, Carubv10013886m.g, Carubv10019363m.g, Carubv10015937m.g, Carubv10008098m.g, Carubv10016818m.g, Carubv10003401m.g, Carubv10003047m.g, Carubv10023112m.g, Carubv10014223m.g, Carubv10011509m.g, Carubv10019115m.g, Carubv10007359m.g, Carubv10014365m.g, Carubv10004123m.g, Carubv10022000m.g, Carubv10022040m.g, Carubv10004928m.g, Carubv10002317m.g, Carubv10006425m.g, Carubv10001505m.g

Regulon: Carubv10005324m.g targets
